Flavonoid biosynthesis in Citrus x clementina

Class: Secondary metabolite biosynthesis. Proteins placed by automatic annotation (unreviewed entries).

Other members. Genes: CICLE_v10032697mg (V4TCS9)
